# Carbapenem biosynthesis - Methylococcus sp. EFPC2
KEGG pathway meef00332
Organism: Methylococcus sp. EFPC2 (Prokaryotes > Bacteria > other Gammaproteobacteria > Methylococcus)
Genes are placed on KEGG's reference pathway by orthology. The organism may not use every step.
Only part of this genome's gene assignments is listed here.
Class: Metabolism > Biosynthesis of other secondary metabolites

Carbapenems are broad-spectrum beta-lactam antibiotics, which are often considered as the antibiotics of last resort. A naturally occurring carbapenem, thienamycin, was first discovered in Streptomyces cattleya. This diagram shows how a simple carbapenem, carbapenem-3-carboxylate, is synthesized from malonyl-CoA and pyrroline-5-carboxylate. For structurally complex carbapenems, such as thienamycin, olivanic acid, epi-thienamycin and carbapenems of the OA-6129 group, uncertainty remains about the mechanism and timing for the inversion of the C-5 carbapenam bridgehead, the desaturation of the C-2/C-3 bond and the attachment of the C-2 and C-6 side chains.

## Reactions
L-Glutamate => L-Glutamyl 5-phosphate. ATP + L-Glutamate <=> ADP + L-Glutamyl 5-phosphate (R00239, EC 2.7.2.11). Catalysed by glutamate 5-kinase: JWZ97_00420.
